ABC transporters - Pseudomonas shahriarae
KEGG pathway pshh02010
Organism: Pseudomonas shahriarae (Prokaryotes > Bacteria > other Gammaproteobacteria > Pseudomonas)
The steps and any description are KEGG's general ones. This genome's genes are matched to them by orthology.
Class: Environmental Information Processing > Membrane transport

The ATP-binding cassette (ABC) transporters form one of the largest known protein families, and are widespread in bacteria, archaea, and eukaryotes. They couple ATP hydrolysis to active transport of a wide variety of substrates such as ions, sugars, lipids, sterols, peptides, proteins, and drugs. The structure of a prokaryotic ABC transporter usually consists of three components; typically two integral membrane proteins each having six transmembrane segments, two peripheral proteins that bind and hydrolyze ATP, and a periplasmic (or lipoprotein) substrate-binding protein. Many of the genes for the three components form operons as in fact observed in many bacterial and archaeal genomes. On the other hand, in a typical eukaryotic ABC transporter, the membrane spanning protein and the ATP-binding protein are fused, forming a multi-domain protein with the membrane-spanning domain (MSD) and the nucleotide-binding domain (NBD).

[Interactions and regulation (reference wiring, genes placed by orthology)]
  Sulfate/Thiosulfate is linked to the complex of HU773_001845 [cysA] + cysW + cysT + HU773_008695 [cysP] (relation type not given).
  Orthophosphate is linked to the complex of pstB + pstA + HU773_000450 [pstC] + HU773_000455 [pstS]/HU773_016605 [pstS] (relation type not given).
  L-Lysine/L-Arginine/L-Ornithine is linked to the complex of HU773_022975 [argT] + HU773_006885 [hisQ]/HU773_017105 [hisQ]/HU773_024430 [hisQ] + HU773_006880 [hisM]/HU773_017110 [hisM]/HU773_024425 [hisM] + HU773_006870 [hisP]/HU773_017115 [hisP] (relation type not given).
  Orthophosphoric monoester is linked to the complex of phnC + phnE + phnD (relation type not given).
  L-Histidine is linked to the complex of HU773_006870 [hisP]/HU773_017115 [hisP] + HU773_006885 [hisQ]/HU773_017105 [hisQ]/HU773_024430 [hisQ] + HU773_006880 [hisM]/HU773_017110 [hisM]/HU773_024425 [hisM] + HU773_006890 [hisJ]/HU773_017100 [hisJ]/HU773_024435 [hisJ] (relation type not given).
  Taurine is linked to the complex of tauB + tauC + tauA (relation type not given).
  Alkanesulfonate is linked to the complex of ssuB + ssuC + HU773_026795 [ssuA] (relation type not given).
  L-Glutamate/L-Aspartate is linked to the complex of HU773_022315 [gltL] + HU773_022305 [gltJ] + HU773_022310 [gltK] + HU773_022300 [gltI] (relation type not given).
  Fe3+ is linked to the complex of HU773_022270 [afuC]/HU773_026580 [afuC] + HU773_003335 [afuB]/HU773_026575 [afuB]/HU773_026880 [afuB] + HU773_003340 [afuA]/HU773_026570 [afuA]/HU773_026885 [afuA] (relation type not given).
  Molybdate is linked to the complex of modC + modB + modA (relation type not given).
  L-Cystine is linked to the complex of yecC + tcyL + tcyJ/HU773_026680 [tcyA] (relation type not given).
  L-Amino acid is linked to the complex of HU773_022760 [aapP] + HU773_022765 [aapM] + HU773_022770 [aapQ] + HU773_005835 [aapJ]/HU773_022775 [aapJ] (relation type not given).
  Putrescine is linked to the complex of HU773_026725 [potI] + potA + HU773_000635 [potF] group (HU773_000635 [potF], HU773_013795 [potF], HU773_017570 [potF], HU773_018695 [potF], HU773_026740 [potF], HU773_026745 [potF]) + HU773_026730 [potH] (relation type not given).
  L-Arginine/L-Ornithine is linked to the complex of HU773_020875 [aotP] + HU773_020890 [aotQ] + HU773_020885 [aotM] + HU773_020895 [aotJ] (relation type not given).
  Maltose/Maltodextrin is linked to ugpC (relation type not given).
  Betaine/Choline/L-Proline is linked to the complex of choV/HU773_002525 [proV] + choW/HU773_002520 [proW] + choX group (choX, HU773_002515 [proX], HU773_008790 [proX], HU773_011195 [proX], HU773_013925 [proX], HU773_015365 [proX], HU773_025900 [proX], HU773_025935 [proX]) (relation type not given).
  Betaine/Choline/L-Proline is linked to the complex of HU773_023750 [opuA] + HU773_023735 [opuBD]/HU773_023745 [opuBD] + HU773_023740 [opuC] (relation type not given).
  Galactose oligosaccharide/Cyclomaltodextrin/Maltodextrin is linked to ugpC (relation type not given).
  L-Lysine/L-Arginine/L-Ornithine is linked to the complex of HU773_002280 [putative lysine/arginine/ornithine/histidine/octopine transport system permease protein] + HU773_002290 [putative lysine/arginine/ornithine/histidine/octopine transport system ATP-binding protein]/HU773_005800 [putative lysine/arginine/ornithine/histidine/octopine transport system ATP-binding protein] + HU773_002275 [putative lysine/arginine/ornithine/histidine/octopine transport system permease protein] + HU773_002285 [putative lysine/arginine/ornithine/histidine/octopine transport system substrate-binding protein] (relation type not given).
  L-Valine/L-Leucine/L-Isoleucine is linked to the complex of HU773_003485 [livF] group (HU773_003485 [livF], HU773_007035 [livF], HU773_011530 [livF], HU773_017720 [livF]) + livG group (livG, HU773_003480 [livG], HU773_011525 [livG], HU773_017715 [livG]) + livM group (livM, HU773_007045 [livM], HU773_011520 [livM], HU773_017710 [livM]) + livH group (livH, HU773_003470 [livH], HU773_011515 [livH], HU773_017705 [livH]) + HU773_003465 [livK] group (HU773_003465 [livK], HU773_007055 [livK], HU773_011535 [livK], HU773_017700 [livK]) (relation type not given).
  Melibiose/Raffinose/Isomaltotriose is linked to ugpC (relation type not given).
  Mannitol/D-Sorbitol is linked to the complex of ugpC + HU773_014395 [smoG] + HU773_014390 [smoF] + HU773_014385 [smoE] (relation type not given).
  D-Methionine is linked to the complex of HU773_001315 [metN]/HU773_001950 [metN] + HU773_001310 [metI]/HU773_001945 [metI] + HU773_001305 [metQ]/HU773_001900 [metQ]/HU773_001955 [metQ] (relation type not given).
  Urea is linked to the complex of urtE + urtD + urtC + urtB + urtA (relation type not given).
  Sucrose/Maltose/alpha,alpha-Trehalose is linked to ugpC (relation type not given).
  Dipeptide/Heme/5-Aminolevulinate is linked to the complex of HU773_023715 [dppF] + HU773_023710 [dppD] + HU773_023705 [dppC] + HU773_023700 [dppB] + HU773_000100 [dppA] group (HU773_000100 [dppA], HU773_023675 [dppA], HU773_023680 [dppA], HU773_023685 [dppA], HU773_023695 [dppA]) (relation type not given).
  alpha,alpha-Trehalose/Maltose is linked to ugpC (relation type not given).
  Cellobiose is linked to ugpC (relation type not given).
  alpha-1,5-L-Arabinobiose/alpha-1,5-L-Arabinotriose/alpha-1,5-L-Arabinotetraose is linked to ugpC (relation type not given).
  Chitobiose is linked to ugpC (relation type not given).
  Phospholipid is linked to the complex of HU773_001445 [mlaF]/HU773_023390 [mlaF] + mlaE/HU773_001450 [mlaE] + HU773_023375 [mlaC] + mlaD/HU773_001440 [mlaD] + HU773_023370 [mlaB] (relation type not given).
  D-Glucose/D-Mannose is linked to the complex of ugpC + HU773_021235 [gtsC] + HU773_021240 [gtsB] + HU773_021245 [gtsA] (relation type not given).
  AI-2/D-Ribose/D-Xylose is linked to the complex of HU773_017770 [rbsA]/HU773_018305 [rbsA] + HU773_017765 [rbsC]/HU773_018300 [rbsC] + HU773_017775 [rbsB]/HU773_018310 [rbsB] (relation type not given).
  Xylitol is linked to the complex of HU773_015985 [xltA] + HU773_015990 [xltB] + HU773_015995 [xltC] (relation type not given).
  myo-Inositol is linked to the complex of HU773_011150 [inositol transport system ATP-binding protein] + HU773_011155 [inositol transport system permease protein] + HU773_011145 [inositol transport system substrate-binding protein] (relation type not given).
  Glycerol is linked to the complex of HU773_016505 [glpS] + HU773_016490 [glpQ] + HU773_016495 [glpP] + HU773_016480 [glpV] + HU773_016500 [glpT] (relation type not given).

[Genes]
  HU773_008695: sulfate ABC transporter substrate-binding protein [K02048]
  HU773_001830: sulfate ABC transporter substrate-binding protein [K23163]
  cysT (HU773_001835): sulfate ABC transporter permease subunit CysT [K02046]
  cysW (HU773_001840): sulfate ABC transporter permease subunit CysW [K02047]
  HU773_001845: sulfate ABC transporter ATP-binding protein [K02045; EC 7.3.2.3]
  tauA (HU773_002025): taurine ABC transporter substrate-binding protein [K15551]
  tauA (HU773_026815): taurine ABC transporter substrate-binding protein [K15551]
  tauC (HU773_002015): taurine ABC transporter permease TauC [K15552]
  tauB (HU773_002020): taurine ABC transporter ATP-binding subunit [K10831; EC 7.6.2.7]
  HU773_026795: sulfonate ABC transporter substrate-binding protein [K15553]
  ssuC (HU773_026785): aliphatic sulfonate ABC transporter permease SsuC [K15554]
  ssuB (HU773_026780): aliphatic sulfonates ABC transporter ATP-binding protein [K15555; EC 7.6.2.14]
  modA (HU773_012810): molybdate ABC transporter substrate-binding protein [K02020]
  modB (HU773_012805): molybdate ABC transporter permease subunit [K02018]
  modC (HU773_012800): molybdenum ABC transporter ATP-binding protein [K02017; EC 7.3.2.5]
  HU773_003340: extracellular solute-binding protein [K02012]
  HU773_026570: putative 2-aminoethylphosphonate ABC transporter substrate-binding protein [K02012]
  HU773_026885: extracellular solute-binding protein [K02012]
  HU773_003335: iron ABC transporter permease [K02011]
  HU773_026575: putative 2-aminoethylphosphonate ABC transporter permease subunit [K02011]
  HU773_026880: iron ABC transporter permease [K02011]
  HU773_022270: ABC transporter ATP-binding protein [K02010; EC 7.2.2.7]
  HU773_026580: putative 2-aminoethylphosphonate ABC transporter ATP-binding protein [K02010; EC 7.2.2.7]
  HU773_000635: polyamine ABC transporter substrate-binding protein [K11073]
  HU773_013795: polyamine ABC transporter substrate-binding protein [K11073]
  HU773_017570: polyamine ABC transporter substrate-binding protein [K11073]
  HU773_018695: extracellular solute-binding protein [K11073]
  HU773_026740: polyamine ABC transporter substrate-binding protein [K11073]
  HU773_026745: polyamine ABC transporter substrate-binding protein [K11073]
  HU773_026725: ABC transporter permease subunit [K11074]
  HU773_026730: ABC transporter permease subunit [K11075]
  potA (HU773_026735): polyamine ABC transporter ATP-binding protein [K11076; EC 7.6.2.16]
  choX (HU773_001100): choline ABC transporter substrate-binding protein [K02002]
  HU773_002515: ABC transporter substrate-binding protein [K02002]
  HU773_008790: glycine betaine ABC transporter substrate-binding protein [K02002]
  HU773_011195: ABC transporter substrate-binding protein [K02002]
  HU773_013925: glycine betaine ABC transporter substrate-binding protein [K02002]
  HU773_015365: glycine betaine ABC transporter substrate-binding protein [K02002]
  HU773_025900: choline ABC transporter substrate-binding protein [K02002]
  HU773_025935: choline ABC transporter substrate-binding protein [K02002]
  HU773_002520: proline/glycine betaine ABC transporter permease [K02001]
  choW (HU773_025940): choline ABC transporter permease subunit [K02001]
  HU773_002525: glycine betaine/L-proline ABC transporter ATP-binding protein [K02000; EC 7.6.2.9]
  choV (HU773_025945): choline ABC transporter ATP-binding protein [K02000; EC 7.6.2.9]
  HU773_023740: glycine betaine ABC transporter substrate-binding protein [K05845]
  HU773_023735: ABC transporter permease [K05846]
  HU773_023745: ABC transporter permease [K05846]
  HU773_023750: ABC transporter ATP-binding protein [K05847; EC 7.6.2.9]
  ugpC (HU773_014400): sn-glycerol-3-phosphate ABC transporter ATP-binding protein UgpC [K10111; EC 7.5.2.-]
  ugpC (HU773_021230): sn-glycerol-3-phosphate ABC transporter ATP-binding protein UgpC [K10112; EC 7.5.2.-]
  HU773_014385: sugar ABC transporter substrate-binding protein [K10227]
  HU773_014390: sugar ABC transporter permease [K10228]
  HU773_014395: carbohydrate ABC transporter permease [K10229]
  HU773_023375: ABC transporter substrate-binding protein [K07323]
  HU773_001440: MCE family protein [K02067]
  mlaD (HU773_023380): outer membrane lipid asymmetry maintenance protein MlaD [K02067]
  HU773_001450: ABC transporter permease [K02066]
  mlaE (HU773_023385): lipid asymmetry maintenance ABC transporter permease subunit MlaE [K02066]
  HU773_023370: STAS domain-containing protein [K07122]
  HU773_001445: ATP-binding cassette domain-containing protein [K02065]
  HU773_023390: ATP-binding cassette domain-containing protein [K02065]
  HU773_021245: ABC transporter substrate-binding protein [K17315]
  HU773_021240: sugar ABC transporter permease [K17316]
  HU773_021235: carbohydrate ABC transporter permease [K17317]
  HU773_017775: substrate-binding domain-containing protein [K10439]
  HU773_018310: sugar ABC transporter substrate-binding protein [K10439]
  HU773_017765: ribose ABC transporter permease [K10440]
  HU773_018300: ABC transporter permease [K10440]
  HU773_017770: sugar ABC transporter ATP-binding protein [K10441; EC 7.5.2.7]
  HU773_018305: sugar ABC transporter ATP-binding protein [K10441; EC 7.5.2.7]
  rbsD (HU773_018285): D-ribose pyranase [K06726; EC 5.4.99.62]
  HU773_015995: substrate-binding domain-containing protein [K17205]
  HU773_015990: ABC transporter permease [K17206]
  HU773_015985: sugar ABC transporter ATP-binding protein [K17207]
  HU773_011145: sugar ABC transporter substrate-binding protein [K17213]
  HU773_011155: ABC transporter permease [K17214]
  HU773_011150: sugar ABC transporter ATP-binding protein [K17215]
  HU773_016480: ABC transporter substrate-binding protein [K17321]
  HU773_016495: sugar ABC transporter permease [K17322]
  HU773_016490: carbohydrate ABC transporter permease [K17323]
  HU773_016505: ABC transporter ATP-binding protein [K17324]
  HU773_016500: ABC transporter ATP-binding protein [K17325]
  HU773_000455: phosphate ABC transporter substrate-binding protein PstS [K02040]
  HU773_016605: substrate-binding domain-containing protein [K02040]
  HU773_000450: ABC transporter permease subunit [K02037]
  pstA (HU773_000445): phosphate ABC transporter permease PstA [K02038]
  pstB (HU773_000440): phosphate ABC transporter ATP-binding protein PstB [K02036; EC 7.3.2.1]
  phnD (HU773_008615): phosphonate ABC transporter substrate-binding protein [K02044]
  phnE (HU773_008620): phosphonate ABC transporter, permease protein PhnE [K02042]
  phnC (HU773_008610): phosphonate ABC transporter ATP-binding protein [K02041; EC 7.3.2.2]
  HU773_022975: transporter substrate-binding domain-containing protein [K10013]
  HU773_006880: ABC transporter permease [K10015]
  HU773_017110: ABC transporter permease [K10015]
  HU773_024425: ABC transporter permease [K10015]
  HU773_006885: ABC transporter permease [K10016]
  HU773_017105: ABC transporter permease [K10016]
  HU773_024430: ABC transporter permease subunit [K10016]
  HU773_006870: ATP-binding cassette domain-containing protein [K10017; EC 7.4.2.1]
  HU773_017115: ATP-binding cassette domain-containing protein [K10017; EC 7.4.2.1]
  HU773_006890: transporter substrate-binding domain-containing protein [K10014]
  HU773_017100: ABC transporter substrate-binding protein [K10014]
  HU773_024435: transporter substrate-binding domain-containing protein [K10014]
  HU773_022300: glutamate/aspartate ABC transporter substrate-binding protein [K10001]
  HU773_022310: ABC transporter permease subunit [K10002]
  HU773_022305: amino acid ABC transporter permease [K10003]
  HU773_022315: amino acid ABC transporter ATP-binding protein [K10004; EC 7.4.2.1]
  HU773_005835: amino acid ABC transporter substrate-binding protein [K09969]
  HU773_022775: amino acid ABC transporter substrate-binding protein [K09969]
  HU773_022770: amino acid ABC transporter permease [K09970]
  HU773_022765: amino acid ABC transporter permease [K09971]
  HU773_022760: amino acid ABC transporter ATP-binding protein [K09972; EC 7.4.2.1]
  tcyJ (HU773_001990): cystine ABC transporter substrate-binding protein [K02424]
  HU773_026680: transporter substrate-binding domain-containing protein [K02424]
  tcyL (HU773_001985): cystine ABC transporter permease [K10009]
  yecC (HU773_001980): L-cystine ABC transporter ATP-binding protein YecC [K10010; EC 7.4.2.1]
  HU773_020895: ABC transporter substrate-binding protein [K10022]
  HU773_020885: ABC transporter permease [K10023]
  HU773_020890: ABC transporter permease [K10024]
  HU773_020875: ATP-binding cassette domain-containing protein [K10025; EC 7.4.2.1]
  HU773_002285: ABC transporter substrate-binding protein [K23055]
  HU773_002280: ABC transporter permease [K23056]
  HU773_002275: ABC transporter permease [K23057]
  HU773_002290: ABC transporter ATP-binding protein [K23058; EC 7.4.2.1]
  HU773_005800: ATP-binding cassette domain-containing protein [K23058; EC 7.4.2.1]
  HU773_003465: branched-chain amino acid ABC transporter substrate-binding protein [K01999]
  HU773_007055: branched-chain amino acid ABC transporter substrate-binding protein [K01999]
  HU773_011535: branched-chain amino acid ABC transporter substrate-binding protein [K01999]
  HU773_017700: ABC transporter substrate-binding protein [K01999]
  HU773_003470: branched-chain amino acid ABC transporter permease LivH [K01997]
  livH (HU773_007050): high-affinity branched-chain amino acid ABC transporter permease LivH [K01997]
  HU773_011515: branched-chain amino acid ABC transporter permease [K01997]
  HU773_017705: branched-chain amino acid ABC transporter permease [K01997]
  livM (HU773_003475): high-affinity branched-chain amino acid ABC transporter permease LivM [K01998]
  HU773_007045: high-affinity branched-chain amino acid ABC transporter permease LivM [K01998]
  HU773_011520: ABC transporter ATP-binding protein [K01998]
  HU773_017710: branched-chain amino acid ABC transporter permease [K01998]
  HU773_003480: ATP-binding cassette domain-containing protein [K01995]
  livG (HU773_007040): high-affinity branched-chain amino acid ABC transporter ATP-binding protein LivG [K01995]
  HU773_011525: ABC transporter ATP-binding protein [K01995]
  HU773_017715: ABC transporter ATP-binding protein [K01995]
  HU773_003485: ABC transporter ATP-binding protein [K01996]
  HU773_007035: ABC transporter ATP-binding protein [K01996]
  HU773_011530: ABC transporter ATP-binding protein [K01996]
  HU773_017720: ABC transporter ATP-binding protein [K01996]
  HU773_001305: MetQ/NlpA family ABC transporter substrate-binding protein [K02073]
  HU773_001900: MetQ/NlpA family ABC transporter substrate-binding protein [K02073]
  HU773_001955: MetQ/NlpA family ABC transporter substrate-binding protein [K02073]
  HU773_001310: ABC transporter permease [K02072]
  HU773_001945: ABC transporter permease [K02072]
  HU773_001315: methionine ABC transporter ATP-binding protein [K02071]
  HU773_001950: ATP-binding cassette domain-containing protein [K02071]
  urtA (HU773_003650): urea ABC transporter substrate-binding protein [K11959]
  urtB (HU773_003645): urea ABC transporter permease subunit UrtB [K11960]
  urtC (HU773_003640): urea ABC transporter permease subunit UrtC [K11961]
  urtD (HU773_003635): urea ABC transporter ATP-binding protein UrtD [K11962]
  urtE (HU773_003630): urea ABC transporter ATP-binding subunit UrtE [K11963]
  HU773_000100: ABC transporter substrate-binding protein [K12368]
  HU773_023675: ABC transporter substrate-binding protein [K12368]
  HU773_023680: ABC transporter substrate-binding protein [K12368]
  HU773_023685: ABC transporter substrate-binding protein [K12368]
  HU773_023695: ABC transporter substrate-binding protein [K12368]
  HU773_023700: ABC transporter permease subunit [K12369]
  HU773_023705: ABC transporter permease subunit [K12370]
  HU773_023710: ABC transporter ATP-binding protein [K12371]
  HU773_023715: ABC transporter ATP-binding protein [K12372]
  HU773_014880: extracellular solute-binding protein [K13893]
